Organism: Rattus norvegicus (translated from human by orthology)
Evidence: text mining, prediction, high-throughput screens or automatic expansion of pathway diagrams; not curated as such by hand

Text-mined or predicted regulation:
1. Transcription factors without a cited paper, each regulates transcription of [this gene product]: A0A8I5ZMQ8, E2f4, Ets1, Gata3, Runx1, Spi1, Tfap2c, Tp53 [PAZAR, DoRothEA confidence D]; A6KCI3 [ReMap, DoRothEA confidence D]; Egr1, Jun, Jund [ENCODE-proximal]; Foxa1 [HOCOMOCO, JASPAR, PAZAR, DoRothEA confidence C]; Foxp1 [JASPAR, PAZAR, DoRothEA confidence C]

Target: Arih1
Identifier: D3ZXL1